Amino acid metabolism > pyruvate group amino acid biosynthesis > pyruvate-derived amino acids > leucine > isopropylmalate isomerase heterodimer
Physcomitrium patens, MapMan bin assignment (MapMan store resource 542)

Identifier: 4.3.2.5.2
Parent bin: Amino acid metabolism > pyruvate group amino acid biosynthesis > pyruvate-derived amino acids > leucine
Child terms with annotated genes: Amino acid metabolism > pyruvate group amino acid biosynthesis > pyruvate-derived amino acids > leucine > isopropylmalate isomerase heterodimer > large subunit (1); Amino acid metabolism > pyruvate group amino acid biosynthesis > pyruvate-derived amino acids > leucine > isopropylmalate isomerase heterodimer > small subunit (2)

Amino acid metabolism > pyruvate group amino acid biosynthesis > pyruvate-derived amino acids > leucine > isopropylmalate isomerase heterodimer > large subunit (1):
pp3c4_11270v3.1

Amino acid metabolism > pyruvate group amino acid biosynthesis > pyruvate-derived amino acids > leucine > isopropylmalate isomerase heterodimer > small subunit (2):
pp3c14_19120v3.1 pp3c1_29090v3.1
